Organism: Vitis vinifera
Source: PlantRegMap
Method: promoter scan with the factor's binding motif, no further support

Genes with the motif in their promoter (659):
GSVIVG01035937001, GSVIVG01008539001, GSVIVG01025576001, GSVIVG01019871001, GSVIVG01013736001, GSVIVG01015076001, GSVIVG01032493001, GSVIVG01018276001, GSVIVG01004964001, GSVIVG01004511001, GSVIVG01017884001, GSVIVG01033766001, GSVIVG01023710001, GSVIVG01034702001, GSVIVG01032112001, GSVIVG01026074001, GSVIVG01024114001, GSVIVG01017849001, GSVIVG01028918001, GSVIVG01009960001, GSVIVG01012679001, GSVIVG01005682001, GSVIVG01031289001, GSVIVG01016134001, GSVIVG01020793001,
GSVIVG01036120001, GSVIVG01005701001, GSVIVG01014131001, GSVIVG01003280001, GSVIVG01032092001, GSVIVG01022892001, GSVIVG01034196001, GSVIVG01029175001, GSVIVG01021410001, GSVIVG01001497001, GSVIVG01012240001, GSVIVG01017890001, GSVIVG01036531001, GSVIVG01033150001, GSVIVG01016672001, GSVIVG01038406001, GSVIVG01016122001, GSVIVG01034944001, GSVIVG01013931001, GSVIVG01016903001, GSVIVG01023662001, GSVIVG01020439001, GSVIVG01036361001, GSVIVG01003207001, GSVIVG01011939001,
GSVIVG01026372001, GSVIVG01025922001, GSVIVG01012157001, GSVIVG01021729001, GSVIVG01008287001, GSVIVG01023152001, GSVIVG01037959001, GSVIVG01030160001, GSVIVG01016439001, GSVIVG01005413001, GSVIVG01025676001, GSVIVG01019711001, GSVIVG01008529001, GSVIVG01038168001, GSVIVG01032695001, GSVIVG01007375001, GSVIVG01015987001, GSVIVG01004516001, GSVIVG01018081001, GSVIVG01029659001, GSVIVG01008214001, GSVIVG01007914001, GSVIVG01008367001, GSVIVG01035091001, GSVIVG01014618001,
GSVIVG01022562001, GSVIVG01013207001, GSVIVG01010000001, GSVIVG01001912001, GSVIVG01032816001, GSVIVG01014772001, GSVIVG01010873001, GSVIVG01008322001, GSVIVG01006909001, GSVIVG01033726001, GSVIVG01013982001, GSVIVG01034718001, GSVIVG01000383001, GSVIVG01007955001, GSVIVG01025038001, GSVIVG01007674001, GSVIVG01029406001, GSVIVG01012437001, GSVIVG01015667001, GSVIVG01030278001, GSVIVG01035053001, GSVIVG01016784001, GSVIVG01030547001, GSVIVG01019693001, GSVIVG01006732001,
GSVIVG01030275001, GSVIVG01033003001, GSVIVG01029199001, GSVIVG01023856001, GSVIVG01004020001, GSVIVG01010644001, GSVIVG01032792001, GSVIVG01037950001, GSVIVG01013353001, GSVIVG01014662001, GSVIVG01009899001, GSVIVG01012409001, GSVIVG01034067001, GSVIVG01016956001, GSVIVG01008252001, GSVIVG01023517001, GSVIVG01009611001, GSVIVG01029741001, GSVIVG01001267001, GSVIVG01009363001, GSVIVG01016360001, GSVIVG01022087001, GSVIVG01031236001, GSVIVG01027652001, GSVIVG01005254001,
GSVIVG01027394001, GSVIVG01030118001, GSVIVG01016969001, GSVIVG01035572001, GSVIVG01028426001, GSVIVG01027083001, GSVIVG01026133001, GSVIVG01017048001, GSVIVG01006680001, GSVIVG01030426001, GSVIVG01029296001, GSVIVG01010011001, GSVIVG01021723001, GSVIVG01022209001, GSVIVG01030985001, GSVIVG01019252001, GSVIVG01003594001, GSVIVG01031929001, GSVIVG01036409001, GSVIVG01019615001, GSVIVG01009670001, GSVIVG01011029001, GSVIVG01023451001, GSVIVG01008528001, GSVIVG01010600001,
GSVIVG01036712001, GSVIVG01009359001, GSVIVG01011230001, GSVIVG01023108001, GSVIVG01017690001, GSVIVG01015876001, GSVIVG01027944001, GSVIVG01010363001, GSVIVG01020304001, GSVIVG01033819001, GSVIVG01028315001, GSVIVG01035763001, GSVIVG01024659001, GSVIVG01035294001, GSVIVG01012207001, GSVIVG01033167001, GSVIVG01031680001, GSVIVG01020418001, GSVIVG01037905001, GSVIVG01028952001, GSVIVG01021071001, GSVIVG01004064001, GSVIVG01029356001, GSVIVG01029958001, GSVIVG01016856001,
GSVIVG01032134001, GSVIVG01003419001, GSVIVG01023156001, GSVIVG01028427001, GSVIVG01020321001, GSVIVG01011925001, GSVIVG01006273001, GSVIVG01013762001, GSVIVG01018533001, GSVIVG01037811001, GSVIVG01007898001, GSVIVG01031901001, GSVIVG01000569001, GSVIVG01024790001, GSVIVG01010366001, GSVIVG01016472001, GSVIVG01028880001, GSVIVG01015551001, GSVIVG01030980001, GSVIVG01025881001, GSVIVG01035319001, GSVIVG01033533001, GSVIVG01038703001, GSVIVG01011982001, GSVIVG01030554001,
GSVIVG01035573001, GSVIVG01035575001, GSVIVG01036058001, GSVIVG01004635001, GSVIVG01016258001, GSVIVG01028312001, GSVIVG01033180001, GSVIVG01027479001, GSVIVG01017919001, GSVIVG01011005001, GSVIVG01024026001, GSVIVG01008540001, GSVIVG01020729001, GSVIVG01000720001, GSVIVG01033317001, GSVIVG01025669001, GSVIVG01014488001, GSVIVG01000663001, GSVIVG01016189001, GSVIVG01018127001, GSVIVG01024803001, GSVIVG01017749001, GSVIVG01008155001, GSVIVG01011949001, GSVIVG01031317001,
GSVIVG01033829001, GSVIVG01009128001, GSVIVG01037085001, GSVIVG01034956001, GSVIVG01014016001, GSVIVG01009875001, GSVIVG01035702001, GSVIVG01032108001, GSVIVG01003438001, GSVIVG01034273001, GSVIVG01031285001, GSVIVG01000334001, GSVIVG01028683001, GSVIVG01015389001, GSVIVG01028453001, GSVIVG01005379001, GSVIVG01024087001, GSVIVG01025784001, GSVIVG01006947001, GSVIVG01036320001, GSVIVG01002389001, GSVIVG01034155001, GSVIVG01029320001, GSVIVG01004352001, GSVIVG01038518001,
GSVIVG01009345001, GSVIVG01006283001, GSVIVG01010257001, GSVIVG01007688001, GSVIVG01020584001, GSVIVG01010611001, GSVIVG01001817001, GSVIVG01026805001, GSVIVG01034279001, GSVIVG01001835001, GSVIVG01021120001, GSVIVG01021357001, GSVIVG01037911001, GSVIVG01030058001, GSVIVG01001164001, GSVIVG01019415001, GSVIVG01019304001, GSVIVG01009771001, GSVIVG01003773001, GSVIVG01007283001, GSVIVG01027043001, GSVIVG01015345001, GSVIVG01034909001, GSVIVG01036499001, GSVIVG01017007001,
GSVIVG01015875001, GSVIVG01013154001, GSVIVG01031806001, GSVIVG01025914001, GSVIVG01022201001, GSVIVG01019453001, GSVIVG01000169001, GSVIVG01019692001, GSVIVG01027045001, GSVIVG01013802001, GSVIVG01013456001, GSVIVG01018537001, GSVIVG01006111001, GSVIVG01037623001, GSVIVG01006333001, GSVIVG01000828001, GSVIVG01025483001, GSVIVG01007116001, GSVIVG01005679001, GSVIVG01006212001, GSVIVG01003413001, GSVIVG01031144001, GSVIVG01011072001, GSVIVG01023933001, GSVIVG01031892001,
GSVIVG01019666001, GSVIVG01021303001, GSVIVG01036760001, GSVIVG01036082001, GSVIVG01029083001, GSVIVG01031298001, GSVIVG01019974001, GSVIVG01007214001, GSVIVG01012652001, GSVIVG01018777001, GSVIVG01011437001, GSVIVG01017614001, GSVIVG01001971001, GSVIVG01008592001, GSVIVG01006026001, GSVIVG01010232001, GSVIVG01007772001, GSVIVG01001779001, GSVIVG01009005001, GSVIVG01010088001, GSVIVG01010774001, GSVIVG01030280001, GSVIVG01004028001, GSVIVG01017292001, GSVIVG01010786001,
GSVIVG01033926001, GSVIVG01033101001, GSVIVG01007656001, GSVIVG01000541001, GSVIVG01007991001, GSVIVG01015905001, GSVIVG01036121001, GSVIVG01030662001, GSVIVG01038033001, GSVIVG01037002001, GSVIVG01023918001, GSVIVG01019492001, GSVIVG01025370001, GSVIVG01010752001, GSVIVG01024844001, GSVIVG01013991001, GSVIVG01007666001, GSVIVG01028910001, GSVIVG01013994001, GSVIVG01006667001, GSVIVG01010794001, GSVIVG01025490001, GSVIVG01031911001, GSVIVG01014088001, GSVIVG01034251001,
GSVIVG01009358001, GSVIVG01019447001, GSVIVG01024655001, GSVIVG01005029001, GSVIVG01013907001, GSVIVG01015540001, GSVIVG01014063001, GSVIVG01026873001, GSVIVG01027481001, GSVIVG01035638001, GSVIVG01030029001, GSVIVG01024666001, GSVIVG01031290001, GSVIVG01001914001, GSVIVG01012148001, GSVIVG01009539001, GSVIVG01013249001, GSVIVG01001843001, GSVIVG01012241001, GSVIVG01016363001, GSVIVG01031760001, GSVIVG01030948001, GSVIVG01020522001, GSVIVG01030206001, GSVIVG01017208001,
GSVIVG01037328001, GSVIVG01010295001, GSVIVG01021266001, GSVIVG01036678001, GSVIVG01008991001, GSVIVG01036315001, GSVIVG01029829001, GSVIVG01036337001, GSVIVG01019596001, GSVIVG01001140001, GSVIVG01026135001, GSVIVG01029895001, GSVIVG01026956001, GSVIVG01030988001, GSVIVG01002333001, GSVIVG01013808001, GSVIVG01010243001, GSVIVG01027946001, GSVIVG01025056001, GSVIVG01020947001, GSVIVG01009426001, GSVIVG01014070001, GSVIVG01028477001, GSVIVG01016399001, GSVIVG01031140001,
GSVIVG01012103001, GSVIVG01000929001, GSVIVG01019681001, GSVIVG01011324001, GSVIVG01028792001, GSVIVG01028687001, GSVIVG01027907001, GSVIVG01000542001, GSVIVG01028463001, GSVIVG01037405001, GSVIVG01016556001, GSVIVG01013307001, GSVIVG01032065001, GSVIVG01019941001, GSVIVG01009604001, GSVIVG01035418001, GSVIVG01008325001, GSVIVG01020337001, GSVIVG01000651001, GSVIVG01025548001, GSVIVG01020692001, GSVIVG01009553001, GSVIVG01008615001, GSVIVG01021664001, GSVIVG01001955001,
GSVIVG01017959001, GSVIVG01036649001, GSVIVG01034461001, GSVIVG01035753001, GSVIVG01012425001, GSVIVG01003229001, GSVIVG01017629001, GSVIVG01023633001, GSVIVG01030137001, GSVIVG01026703001, GSVIVG01025430001, GSVIVG01014128001, GSVIVG01006643001, GSVIVG01033062001, GSVIVG01023071001, GSVIVG01028040001, GSVIVG01024623001, GSVIVG01012829001, GSVIVG01017070001, GSVIVG01031898001, GSVIVG01021583001, GSVIVG01035769001, GSVIVG01030243001, GSVIVG01033529001, GSVIVG01028839001,
GSVIVG01009308001, GSVIVG01012710001, GSVIVG01006218001, GSVIVG01030418001, GSVIVG01032552001, GSVIVG01004324001, GSVIVG01027899001, GSVIVG01032937001, GSVIVG01001346001, GSVIVG01022309001, GSVIVG01014127001, GSVIVG01008020001, GSVIVG01024279001, GSVIVG01005755001, GSVIVG01036204001, GSVIVG01016541001, GSVIVG01008157001, GSVIVG01032051001, GSVIVG01006730001, GSVIVG01014475001, GSVIVG01017037001, GSVIVG01035905001, GSVIVG01018684001, GSVIVG01012247001, GSVIVG01001754001,
GSVIVG01012895001, GSVIVG01011838001, GSVIVG01014310001, GSVIVG01008579001, GSVIVG01034895001, GSVIVG01037062001, GSVIVG01024795001, GSVIVG01021193001, GSVIVG01011035001, GSVIVG01034664001, GSVIVG01016894001, GSVIVG01017719001, GSVIVG01017727001, GSVIVG01007278001, GSVIVG01027769001, GSVIVG01018630001, GSVIVG01008789001, GSVIVG01022501001, GSVIVG01031805001, GSVIVG01015672001, GSVIVG01003923001, GSVIVG01001833001, GSVIVG01025936001, GSVIVG01011864001, GSVIVG01012242001,
GSVIVG01007130001, GSVIVG01001104001, GSVIVG01033046001, GSVIVG01030223001, GSVIVG01003624001, GSVIVG01009710001, GSVIVG01006634001, GSVIVG01007562001, GSVIVG01013936001, GSVIVG01001995001, GSVIVG01034171001, GSVIVG01005877001, GSVIVG01033818001, GSVIVG01029255001, GSVIVG01010815001, GSVIVG01033285001, GSVIVG01009904001, GSVIVG01012718001, GSVIVG01032941001, GSVIVG01026315001, GSVIVG01025591001, GSVIVG01014729001, GSVIVG01024638001, GSVIVG01018982001, GSVIVG01015774001,
GSVIVG01003217001, GSVIVG01034653001, GSVIVG01012781001, GSVIVG01010426001, GSVIVG01016684001, GSVIVG01033095001, GSVIVG01011226001, GSVIVG01024560001, GSVIVG01021450001, GSVIVG01027898001, GSVIVG01030548001, GSVIVG01036794001, GSVIVG01025811001, GSVIVG01003487001, GSVIVG01009124001, GSVIVG01003847001, GSVIVG01023767001, GSVIVG01021756001, GSVIVG01035061001, GSVIVG01036602001, GSVIVG01029833001, GSVIVG01011800001, GSVIVG01010196001, GSVIVG01013781001, GSVIVG01008747001,
GSVIVG01006775001, GSVIVG01033610001, GSVIVG01005054001, GSVIVG01015484001, GSVIVG01011036001, GSVIVG01021323001, GSVIVG01008937001, GSVIVG01025419001, GSVIVG01027391001, GSVIVG01031764001, GSVIVG01005309001, GSVIVG01036333001, GSVIVG01032655001, GSVIVG01017932001, GSVIVG01026028001, GSVIVG01009140001, GSVIVG01027915001, GSVIVG01008609001, GSVIVG01033942001, GSVIVG01020116001, GSVIVG01027646001, GSVIVG01016338001, GSVIVG01006600001, GSVIVG01019980001, GSVIVG01012381001,
GSVIVG01024925001, GSVIVG01026542001, GSVIVG01018776001, GSVIVG01025611001, GSVIVG01030425001, GSVIVG01028017001, GSVIVG01015520001, GSVIVG01015874001, GSVIVG01026659001, GSVIVG01023824001, GSVIVG01034615001, GSVIVG01009251001, GSVIVG01016339001, GSVIVG01030946001, GSVIVG01011662001, GSVIVG01011893001, GSVIVG01022383001, GSVIVG01005645001, GSVIVG01020305001, GSVIVG01021510001, GSVIVG01009250001, GSVIVG01024458001, GSVIVG01015204001, GSVIVG01036527001, GSVIVG01037349001,
GSVIVG01036716001, GSVIVG01003119001, GSVIVG01021352001, GSVIVG01014476001, GSVIVG01023855001, GSVIVG01020902001, GSVIVG01015932001, GSVIVG01022598001, GSVIVG01034755001, GSVIVG01006393001, GSVIVG01009385001, GSVIVG01019009001, GSVIVG01021847001, GSVIVG01023585001, GSVIVG01034128001, GSVIVG01009408001, GSVIVG01027118001, GSVIVG01032521001, GSVIVG01013149001, GSVIVG01031619001, GSVIVG01036352001, GSVIVG01022410001, GSVIVG01017009001, GSVIVG01007863001, GSVIVG01007687001,
GSVIVG01006504001, GSVIVG01018283001, GSVIVG01023518001, GSVIVG01015056001, GSVIVG01027420001, GSVIVG01025341001, GSVIVG01037274001, GSVIVG01017337001, GSVIVG01011198001, GSVIVG01031549001, GSVIVG01004105001, GSVIVG01000557001, GSVIVG01018495001, GSVIVG01037467001, GSVIVG01009730001, GSVIVG01010233001, GSVIVG01029596001, GSVIVG01020732001, GSVIVG01008880001, GSVIVG01014999001, GSVIVG01009355001, GSVIVG01013786001, GSVIVG01024653001, GSVIVG01030115001, GSVIVG01037846001,
GSVIVG01037344001, GSVIVG01003362001, GSVIVG01008253001, GSVIVG01008635001, GSVIVG01011274001, GSVIVG01004884001, GSVIVG01024181001, GSVIVG01012026001, GSVIVG01007449001

Regulon: GSVIVG01034505001 targets
